Organism: Dolosicoccus paucivorans. Proteins placed by automatic annotation (unreviewed entries).

Other members. Genes: lspA (CJ205_01890, A0A2N6SPG4)

Pathway: lipoprotein biosynthesis (signal peptide cleavage) (protein modification) in Dolosicoccus paucivorans.
